# 476336 targets

Organism: Arabidopsis lyrata
Source: PlantRegMap
Method: promoter motif matches that lie in conserved elements or pass the FunTFBS conservation filter

Targets with a functional binding site (FunTFBS) (827):
311479, 311843, 312113, 312165, 312231, 312456, 312620, 312653, 313049, 314088, 314235, 314348, 316284, 316462, 316754, 316796, 317484, 317879, 318159, 318610, 319286, 319360, 319769, 319792, 320539,
320712, 321055, 321144, 321364, 321648, 321672, 321676, 321718, 322199, 322202, 322232, 322371, 322489, 322491, 323063, 323187, 323856, 324175, 324943, 325325, 325441, 326211, 326528, 326886, 327088,
327172, 327857, 328336, 328389, 328390, 328525, 328739, 329411, 329520, 331322, 331419, 331952, 332111, 332577, 332796, 332995, 333080, 333180, 333566, 333664, 334500, 334590, 335160, 336548, 337011,
337380, 338769, 338905, 338977, 338989, 339683, 340143, 342120, 342218, 342703, 342829, 343169, 343397, 344110, 345092, 345530, 345735, 346338, 346398, 346658, 347421, 347939, 348782, 349604, 349820,
350108, 350872, 350922, 352825, 352947, 353119, 353700, 353746, 353788, 354611, 354789, 354918, 355525, 356101, 359111, 470074, 470155, 470302, 470335, 470387, 470425, 470445, 470512, 470668, 471034,
471036, 471096, 471138, 471163, 471164, 471258, 471353, 471382, 471419, 471432, 471551, 471977, 472101, 472150, 472167, 472324, 472398, 472745, 473118, 473363, 473366, 473395, 473408, 473497, 473625,
473685, 473744, 473823, 473917, 474074, 474144, 474176, 474178, 474345, 474388, 474447, 474628, 474703, 474789, 474797, 475032, 475057, 475077, 475195, 475320, 475533, 475589, 475678, 476030, 476179,
476678, 476793, 476875, 476964, 477264, 477288, 477303, 477375, 477412, 477467, 477520, 477543, 477611, 477706, 477810, 477907, 477926, 477997, 478080, 478155, 478168, 478178, 478301, 478471, 478479,
478588, 478652, 478817, 478829, 478894, 479060, 479155, 479172, 479289, 479295, 479368, 479436, 479491, 479495, 479567, 479572, 479874, 479910, 479945, 480002, 480039, 480107, 480133, 480308, 480370,
480378, 480585, 480697, 480698, 480774, 480818, 480824, 480913, 480928, 481060, 481154, 481182, 481213, 481239, 481281, 481491, 481501, 481571, 481576, 481642, 481647, 481702, 481708, 481718, 481792,
481950, 482128, 482182, 482300, 482364, 482462, 482470, 482506, 482550, 482652, 482876, 483042, 483104, 483192, 483472, 483491, 483504, 483602, 483630, 483761, 483804, 483852, 484014, 484074, 484119,
484308, 484387, 484499, 484560, 484603, 484610, 484753, 484967, 484968, 485059, 485205, 485206, 485222, 485334, 485350, 485352, 485402, 485410, 485414, 485550, 485607, 485662, 485670, 485688, 485794,
486159, 486325, 486408, 486623, 486894, 486946, 486994, 487087, 487193, 487223, 487232, 487385, 487401, 487402, 487414, 487474, 487610, 487887, 487989, 488094, 488222, 488236, 488515, 488595, 488652,
488753, 488786, 488788, 488823, 488841, 488886, 488891, 488893, 488895, 488915, 488975, 489055, 489223, 489426, 489473, 489490, 489545, 489599, 489685, 489982, 490231, 490262, 490386, 490476, 490564,
490568, 490609, 490616, 490734, 490755, 490757, 490839, 491028, 491113, 491122, 491210, 491262, 491286, 491304, 491311, 491312, 491335, 491374, 491430, 491535, 491601, 491620, 491651, 491708, 491728,
491941, 492045, 492259, 492269, 492332, 492366, 492400, 492491, 492520, 492611, 492703, 493004, 493032, 493113, 493131, 493257, 493404, 493405, 493456, 493491, 493553, 493742, 493920, 493978, 494013,
494209, 494224, 494274, 494325, 494355, 494382, 494406, 494579, 494684, 494731, 494938, 494985, 495054, 495163, 495185, 495202, 495287, 495427, 495523, 495534, 495542, 495622, 495692, 495787, 495837,
495929, 495968, 496101, 496134, 496141, 496142, 496195, 496269, 496302, 496665, 496689, 496696, 496708, 496732, 496742, 496768, 496845, 496879, 496923, 497208, 887608, 887613, 888054, 888149, 888467,
888523, 888976, 889153, 889195, 889422, 889700, 889727, 890488, 890688, 890697, 891186, 892126, 892520, 892570, 892707, 892895, 892980, 893178, 893756, 894206, 894331, 894414, 894704, 895170, 895403,
895513, 895777, 896656, 896735, 896904, 897165, 897300, 897469, 897900, 898158, 898172, 898575, 898661, 898845, 899056, 899207, 899624, 900387, 900505, 900563, 900606, 900835, 901018, 901370, 901596,
901732, 901770, 901838, 904276, 904392, 904610, 904722, 905301, 905715, 905917, 906050, 906479, 906507, 906541, 906699, 906998, 907022, 907129, 907740, 907920, 908102, 908147, 908380, 908529, 908693,
908901, 910550, 910750, 911029, 911684, 911737, 912222, 912397, 912705, 912773, 913127, 913423, 913433, 913593, 913673, 913716, 914084, 914546, 914608, 914671, 914717, 914721, 915414, 915752, 917108,
917111, 917551, 917774, 917793, 917892, 917927, 918021, 918311, 918883, 918906, 918919, 918980, 918995, 919112, 919181, 919563, 919642, 919936, 920073, 920122, 920143, 920273, 920295, 920317, 920509,
920712, 920732, 921263, 921424, 921495, 921635, 921730, 922229, 922245, 922436, 922501, 922860, 922868, 923031, 923075, 923251, 923383, 923386, 923482, 923494, 923625, 924071, 924834, 925182, 925203,
925250, 925257, 925420, 925581, 925763, 925813, 925857, 925884, 926183, 926315, 926358, 926473, 926502, 926625, 926695, 926763, 926817, 926906, 926914, 927059, 927078, 927285, 927333, 927522, 927596,
927597, 927712, 927726, 927989, 927993, 928241, 928256, 928272, 928368, 928450, 928630, 928694, 928717, 928879, 929021, 929351, 929511, 929555, 929662, 929810, 930147, 930148, 930488, 930629, 930634,
930743, 930892, 931098, 931491, 931978, 932068, 932140, 932182, 932635, 932725, 932745, 933118, 933265, 933344, 933489, 933590, 933809, 933837, 933963, 933989, 934119, 934600, 934635, 934718, 934736,
935376, 935540, 935641, 935665, 935712, 935752, 935944, 936012, 936073, 936093, 936194, 936345, 936390, 936538, 936568, 936569, 936721, 936758, 936820, 937021, 937123, 937492, 937531, 937642, 937778,
937908, 937978, 938054, 938116, 938123, 938143, 938210, 938338, 938418, 938731, 938754, 938905, 938915, 938922, 938950, 938956, 939046, 939174, 939210, 939214, 939283, 939631, 939640, 939814, 939998,
940009, 940097, 940133, 940537, 940570, 940612, 940784, 940863, 940873, 940982, 941047, 941065, 941071, 941076, 941278, 941393, 941591, 941719, 941744, 941887, 941983, 942018, 942118, 942207, 942551,
942994, 943031, 943442, 943455, 943775, 943823, 943918, 943961, 944003, 944334, 944406, 944456, 944626, 944893, 945073, 945078, 945218, 945228, 945288, 945424, 945589, 945877, 945948, 946002, 946021,
946030, 946256, 946267, 946315, 946347, 946348, 946431, 946568, 946791, 946845, 946922, 946986, 946996, 947195, 947372, 947484, 947487, 947599, 947760, 948327, 948460, 948847, 949047, 949048, 949079,
949197, 949533, 949543, 950088, 950094, 950184, 950187, 950270, 950419, 950504, 950559, 950851, 950951, 950983, 951005, 951020, 951157, 951294, 951297, 951370, 951371, 951726, 951789, 951850, 952015,
952338, 952456

Targets with a motif in a conserved element (2283):
353047, 888668, 935500, 480608, 495421, 472993, 313512, 312525, 490336, 948629, 481245, 910999, 893739, 927508, 892670, 317881, 951350, 486312, 480849, 926607, 348440, 926721, 935404, 491188, 490118,
480544, 474555, 479573, 493780, 909633, 479917, 481073, 938226, 926472, 487553, 482773, 898924, 336004, 489250, 936142, 476904, 334443, 483769, 901794, 900057, 929977, 902586, 491382, 946510, 919625,
484108, 494832, 926422, 319387, 943421, 482507, 327611, 472790, 935883, 922337, 328874, 479297, 941068, 479857, 926134, 496995, 943230, 472433, 470848, 331786, 488437, 489943, 475085, 944253, 897870,
494915, 475262, 487805, 935972, 927340, 479647, 475593, 940220, 472902, 932026, 480416, 476958, 930189, 485452, 939095, 317350, 931733, 901275, 493831, 474191, 924047, 318392, 951091, 492525, 470810,
923475, 489044, 313015, 939245, 488227, 918339, 474991, 939327, 470401, 347894, 922500, 489841, 330455, 936587, 479745, 933491, 327689, 475645, 948127, 933067, 943574, 481917, 488230, 492902, 483426,
485317, 906790, 936543, 325171, 490856, 489657, 485838, 491614, 898366, 489661, 473508, 491499, 339695, 478579, 482131, 924128, 317922, 887794, 347608, 495410, 915590, 483780, 491816, 472070, 935858,
919413, 922349, 478009, 481319, 491075, 471447, 931018, 944743, 909198, 924835, 481293, 471384, 471457, 480566, 470802, 481680, 941442, 312088, 329901, 911676, 945103, 915423, 495503, 936117, 315523,
947434, 495673, 491486, 922479, 923770, 926279, 488513, 492486, 945213, 493946, 471375, 470378, 471424, 942506, 924918, 490278, 487923, 929797, 494401, 947531, 944537, 950020, 492048, 483441, 496307,
473390, 916842, 472055, 938432, 900997, 947410, 476279, 496807, 943164, 891573, 895929, 487526, 317700, 496397, 333551, 944002, 471246, 901845, 483684, 931551, 477718, 951069, 928265, 492676, 324444,
951043, 478766, 918530, 483527, 951209, 950010, 485408, 911886, 475724, 904752, 482052, 924235, 938075, 947423, 476606, 949324, 496030, 470845, 934787, 949656, 936247, 470588, 487159, 491774, 951394,
939577, 484553, 473232, 496290, 907722, 478125, 929657, 495654, 900464, 899887, 483154, 920075, 480906, 336986, 493579, 926560, 950376, 929422, 470793, 950950, 947573, 945162, 491819, 477509, 482510,
487347, 939211, 320852, 493370, 495815, 477932, 483573, 491759, 345509, 933558, 938467, 478421, 920074, 948371, 473651, 324130, 485548, 932039, 472396, 484224, 486820, 937041, 495865, 497011, 489009,
484134, 932732, 484963, 472917, 893404, 487981, 938368, 941590, 471136, 490126, 482552, 330667, 478335, 941640, 924517, 928729, 940592, 495067, 331043, 481075, 477694, 491546, 491368, 947845, 474375,
486123, 943001, 475970, 493177, 902422, 331346, 939382, 941455, 478466, 325972, 476125, 946659, 339747, 472217, 323423, 946508, 945261, 479603, 946204, 491433, 888608, 487944, 933614, 927538, 945508,
951876, 926950, 478612, 893175, 337751, 489276, 943210, 482993, 348499, 492348, 942134, 486455, 487367, 925053, 943062, 917507, 487104, 925482, 950145, 483470, 946628, 474746, 490081, 491149, 950414,
487340, 925994, 489137, 473436, 336171, 350224, 939360, 319024, 492801, 893696, 927779, 950662, 920164, 916062, 934956, 485861, 480728, 311923, 480466, 936457, 481811, 344337, 475676, 930992, 473847,
487166, 491053, 472139, 940517, 488069, 491618, 487492, 478021, 891001, 471861, 477994, 893998, 890140, 470161, 496212, 931131, 921665, 950946, 494576, 477795, 482857, 949873, 925651, 474028, 322062,
929307, 940745, 487469, 480887, 328786, 312759, 945470, 486311, 922132, 496632, 891152, 480904, 940759, 478795, 934442, 930902, 491980, 482613, 489407, 908193, 495552, 932325, 893001, 491808, 918952,
482737, 334480, 933646, 944158, 480622, 484547, 316541, 902143, 472530, 491846, 921894, 924418, 493934, 938917, 482241, 478628, 492357, 486937, 491128, 321394, 486180, 471399, 481181, 479554, 324018,
487959, 482124, 496924, 472439, 325871, 923125, 489361, 341449, 924111, 935724, 922878, 931248, 488800, 928719, 943174, 941857, 470495, 940846, 478064, 491772, 476881, 478282, 947912, 487182, 316360,
355852, 317589, 486932, 489292, 495608, 918770, 481549, 497012, 495090, 347079, 312475, 350453, 327489, 473938, 482469, 477061, 940796, 900013, 920940, 939042, 473396, 339588, 341089, 473255, 948148,
491653, 496702, 929776, 470794, 476621, 921875, 945599, 488361, 488495, 485747, 899936, 493907, 935730, 358424, 489169, 490222, 912263, 943434, 477752, 489948, 471648, 942358, 323716, 489655, 910203,
475695, 481013, 477433, 471698, 922278, 495652, 951637, 937358, 347467, 946792, 917392, 912951, 912993, 952368, 317933, 331132, 471266, 898576, 494440, 914016, 488478, 933971, 495551, 947290, 913197,
496680, 492137, 901298, 925780, 929618, 471936, 934641, 332256, 929642, 487882, 496593, 951503, 947127, 483604, 931381, 941170, 921816, 943509, 478205, 356449, 489277, 471171, 491407, 944964, 470379,
316898, 925062, 337733, 945273, 928691, 937141, 311844, 339394, 484617, 943165, 486363, 936805, 928663, 480760, 951469, 941688, 486019, 320017, 485955, 896190, 488972, 950058, 946940, 495864, 486305,
497160, 944578, 486205, 488035, 921634, 478912, 479428, 496418, 479227, 919164, 902826, 943318, 930782, 922123, 494942, 480269, 477083, 322382, 478142, 939073, 934409, 476536, 496048, 491233, 488058,
920022, 940606, 492423, 329707, 471564, 930118, 946859, 919409, 472771, 483511, 949333, 937789, 890791, 943758, 931036, 497312, 942556, 940818, 348614, 323273, 932181, 357521, 488897, 474659, 484003,
487343, 946989, 481550, 483824, 947828, 316416, 926423, 921734, 470646, 483635, 493181, 496254, 493698, 934177, 947790, 912704, 486209, 908543, 473075, 488173, 470332, 934727, 478363, 926406, 483854,
924973, 487306, 928746, 488920, 475635, 477754, 931123, 481064, 942140, 950835, 482722, 944991, 317651, 484240, 490168, 910152, 924923, 916806, 334813, 941395, 472946, 355629, 354949, 488334, 938177,
910333, 903252, 482998, 900871, 490537, 892739, 479746, 471338, 478163, 486304, 916851, 332703, 335585, 476696, 933692, 472693, 486934, 939865, 944876, 927898, 474085, 492150, 484581, 906331, 481671,
324005, 495887, 316144, 479613, 477786, 492596, 495073, 490017, 898573, 494501, 926296, 490095, 901402, 487745, 934368, 471925, 952566, 486797, 474658, 486206, 896828, 941690, 493647, 909175, 481945,
934108, 488987, 944453, 479664, 484775, 490805, 344010, 918289, 482381, 471804, 493936, 951757, 470907, 488476, 952538, 920224, 490525, 496583, 358267, 491000, 489303, 492397, 927295, 343288, 481700,
489121, 491889, 944563, 921680, 950837, 927471, 491173, 496228, 927476, 491109, 474784, 919381, 895611, 475495, 926062, 495241, 944970, 490542, 944112, 483145, 479081, 927319, 896262, 933741, 947665,
897660, 478706, 930737, 943027, 475632, 349526, 922442, 321803, 495650, 488060, 324042, 495179, 477345, 930466, 489817, 928915, 939414, 926353, 918777, 489049, 471841, 919120, 483746, 481786, 912213,
487363, 929378, 475967, 927555, 487806, 944202, 490253, 929280, 925502, 935265, 356638, 490272, 323421, 325170, 482689, 313173, 357679, 470656, 923398, 947495, 944895, 941859, 477678, 325580, 475168,
314093, 493576, 937235, 924677, 481346, 492309, 477133, 478688, 488502, 472789, 922723, 901916, 319369, 890075, 921344, 320067, 931886, 497076, 897420, 910024, 488193, 329722, 485711, 940781, 946923,
919763, 311665, 938542, 945101, 482113, 914471, 489305, 491124, 487270, 471412, 475736, 484214, 920561, 495156, 489836, 486011, 327813, 484160, 483344, 496998, 948890, 478176, 487022, 950617, 921869,
927402, 495444, 494214, 490602, 475110, 325180, 482667, 484139, 484733, 489293, 892260, 926613, 477086, 950087, 313033, 474488, 949339, 899502, 476358, 920110, 911943, 921783, 927447, 943671, 943396,
336031, 929919, 495607, 487863, 942227, 933179, 933142, 935169, 912146, 912896, 911955, 902576, 939718, 915222, 323036, 480752, 474778, 487365, 470814, 476373, 946589, 479066, 341099, 471247, 483326,
322471, 906360, 482020, 341872, 474889, 337713, 900004, 353505, 923651, 925171, 912607, 487008, 940546, 496832, 487321, 480112, 952633, 476912, 919013, 483261, 911413, 497108, 926663, 322831, 476748,
951412, 932683, 474479, 938013, 941044, 919431, 945883, 341963, 936746, 895488, 887931, 926556, 478960, 944104, 895553, 484037, 470661, 329621, 314636, 914801, 493160, 946759, 481074, 941033, 478079,
943881, 478784, 320865, 942362, 478733, 488835, 939093, 313480, 482807, 892456, 921902, 488496, 490411, 935767, 939883, 473721, 340799, 476427, 473425, 487368, 927326, 476647, 478367, 475149, 327243,
488819, 939349, 351250, 476193, 923008, 492757, 942027, 944034, 933521, 933318, 493420, 328472, 921951, 329373, 894080, 912921, 484403, 947132, 487116, 482270, 920672, 490661, 932754, 474808, 920750,
942771, 932004, 470277, 477087, 328832, 471816, 905056, 945926, 484701, 320998, 483690, 483204, 472800, 312981, 919273, 907873, 485406, 482283, 494763, 950164, 483134, 936698, 936275, 891481, 489922,
353398, 320079, 492338, 915224, 946668, 482154, 486242, 480028, 482091, 496525, 930710, 488473, 335126, 473074, 319751, 477208, 926734, 939518, 476228, 312970, 495839, 490251, 950590, 933875, 943232,
949937, 485594, 934205, 497310, 495145, 482629, 918726, 477185, 483989, 944600, 915044, 489189, 312221, 493019, 939857, 939730, 474984, 494186, 927187, 496053, 323091, 472352, 337905, 471498, 934330,
940540, 933714, 333142, 331870, 897943, 492408, 951519, 491768, 478153, 359254, 947658, 931764, 491005, 343234, 938176, 321463, 484842, 496598, 944199, 950279, 887492, 486171, 921841, 476516, 321717,
487064, 497009, 940535, 482227, 951589, 481880, 946143, 473414, 889950, 894309, 891709, 896655, 495055, 935133, 896343, 485313, 324667, 492967, 948884, 478202, 477222, 894928, 483701, 476532, 908776,
484204, 925544, 481382, 487865, 936606, 322482, 888770, 940713, 926907, 473059, 944923, 480991, 480695, 488338, 478955, 488292, 342616, 483149, 486407, 488391, 476541, 494796, 893233, 949632, 491344,
921678, 934070, 478622, 912370, 357577, 480233, 495082, 474672, 491347, 478962, 473369, 490389, 485493, 475816, 898991, 313119, 475111, 940702, 492382, 496148, 486186, 913002, 494802, 900341, 945614,
897155, 900876, 925320, 473765, 496221, 490020, 318835, 918775, 888078, 483083, 327886, 941617, 479503, 926543, 474837, 910941, 476289, 942709, 950866, 888858, 475721, 339769, 931636, 490890, 474419,
939090, 941048, 494917, 902501, 907924, 889117, 920316, 900724, 919092, 478147, 485229, 900975, 904083, 345344, 935902, 922559, 489971, 486890, 484472, 926293, 358710, 919623, 497270, 490003, 908702,
479508, 924043, 907496, 924910, 944078, 474093, 479309, 332808, 483165, 484434, 943218, 488922, 323422, 317804, 939656, 482815, 492349, 495700, 332081, 951046, 481471, 899400, 485016, 487136, 317476,
494092, 488125, 491809, 893776, 943763, 490053, 474690, 328503, 488686, 477320, 322589, 926277, 491189, 907188, 471868, 951906, 899775, 951172, 493966, 947302, 482563, 313260, 922159, 470252, 476803,
900288, 342776, 332260, 948169, 484768, 909785, 908458, 482733, 915450, 481787, 332986, 927692, 474045, 332593, 908768, 346793, 947053, 933903, 951466, 938089, 473107, 942023, 945110, 347017, 477279,
486341, 344080, 949658, 343571, 494615, 930994, 474076, 331733, 479442, 494293, 932489, 918887, 931326, 314194, 346618, 887777, 899811, 320007, 472955, 476542, 475098, 934048, 912571, 476247, 495292,
478859, 950681, 328673, 932212, 490346, 488646, 918479, 497332, 491815, 497239, 483163, 316562, 485131, 471595, 486058, 944716, 905975, 479594, 939208, 950526, 913045, 901655, 316118, 330672, 488074,
474056, 482480, 939415, 488737, 934167, 493859, 938968, 487608, 470452, 485538, 490443, 471910, 473294, 893801, 938705, 894620, 490420, 490546, 484365, 322448, 930397, 947784, 492638, 929328, 925873,
476441, 925952, 485244, 484006, 497139, 490578, 496955, 349229, 910315, 480439, 494507, 947029, 951452, 324031, 491387, 943901, 906822, 939178, 476511, 950512, 933639, 921105, 473392, 474234, 478443,
934911, 935419, 314229, 932388, 493170, 479890, 472261, 932254, 897986, 932172, 897654, 946661, 950641, 894800, 487613, 943626, 331394, 473113, 491205, 902806, 492258, 489351, 487831, 944201, 482546,
471021, 481378, 926864, 888763, 493178, 926948, 311290, 492602, 475428, 477673, 485217, 907209, 481613, 476044, 922978, 478355, 944068, 928307, 918735, 926637, 474173, 922937, 335524, 476817, 349540,
490532, 327182, 892706, 926957, 470436, 334309, 931830, 333231, 487960, 952180, 937824, 332664, 492699, 474417, 943458, 899070, 477561, 478735, 488330, 945936, 925309, 473278, 341554, 490704, 489095,
919034, 952155, 484168, 946935, 483675, 496800, 891959, 903545, 325456, 894829, 482670, 927565, 349284, 933324, 311738, 950423, 945147, 339208, 946135, 944624, 479127, 939759, 910393, 482492, 934970,
939118, 473204, 903327, 488423, 946804, 925310, 922054, 325545, 486188, 325141, 486762, 491027, 922338, 927888, 490196, 929616, 490561, 947135, 481759, 493833, 482716, 922801, 907024, 926030, 493561,
471668, 894990, 358384, 479372, 949767, 920008, 926380, 486251, 946206, 492272, 470142, 484368, 926966, 949445, 343993, 891488, 929617, 485521, 916553, 496330, 901715, 477841, 922420, 490601, 472155,
340484, 929131, 946577, 928434, 909796, 317378, 942850, 926600, 491044, 496440, 924988, 484948, 485498, 494238, 320561, 942295, 496140, 935132, 920567, 472661, 948936, 481583, 478066, 945215, 492565,
473511, 474221, 924931, 890529, 490781, 893832, 472144, 921319, 908089, 472387, 331490, 315007, 480753, 896818, 485528, 477504, 347252, 485806, 900425, 487856, 482425, 944577, 914665, 476197, 318651,
477894, 316696, 486545, 491633, 923615, 917589, 496889, 939019, 949804, 926432, 951496, 926433, 490588, 936002, 327268, 491303, 949899, 901082, 930119, 474095, 938420, 912175, 945230, 345419, 479898,
482239, 495041, 943474, 939954, 492770, 940278, 899871, 325121, 942456, 470811, 470102, 486503, 922408, 475099, 475481, 486042, 331395, 485937, 937399, 340395, 486759, 480863, 920215, 352538, 485421,
485480, 333714, 906729, 314752, 475515, 490685, 489930, 942697, 907367, 907079, 477051, 928634, 922541, 491811, 474170, 314359, 472022, 336838, 326948, 943624, 951385, 484447, 480610, 485002, 490232,
487366, 477968, 942557, 897011, 941659, 949481, 488776, 497314, 320968, 483669, 484092, 491117, 907854, 485723, 470083, 928157, 485214, 487993, 933824, 485874, 916961, 942169, 930993, 922901, 911026,
331439, 934276, 935081, 922928, 481152, 896027, 488797, 923620, 931560, 934293, 353131, 922711, 932978, 936653, 487746, 910344, 312568, 936103, 938241, 935146, 935473, 471085, 346639, 481807, 319380,
493093, 905913, 924984, 474563, 923879, 941869, 472677, 949233, 945747, 923946, 493296, 473673, 487817, 890694, 316241, 492081, 946158, 919313, 485799, 944429, 485763, 888758, 489999, 485445, 481204,
325521, 313414, 924896, 478900, 492675, 937906, 897156, 484738, 935148, 470369, 920943, 355442, 478862, 888409, 477772, 493483, 491905, 479517, 491858, 489029, 493374, 933821, 492766, 312638, 478916,
922817, 951257, 933625, 477600, 478841, 949372, 471276, 471381, 332107, 322756, 483128, 919955, 338146, 921760, 490673, 476993, 932872, 493585, 939699, 328155, 915660, 493092, 489891, 932821, 489746,
917125, 484602, 891239, 489598, 488363, 471612, 907967, 484545, 489590, 478320, 926871, 320078, 486561, 492527, 353556, 472923, 494467, 943541, 313917, 901619, 485677, 917635, 496747, 938046, 488807,
887783, 914165, 472233, 351872, 493636, 928513, 472413, 927337, 473259, 907495, 910096, 927017, 471187, 485678, 941283, 896439, 495296, 944806, 470098, 892333, 477305, 337919, 482315, 934830, 324535,
949999, 891512, 319015, 936607, 915708, 493180, 335316, 944709, 486657, 344079, 485405, 939394, 484097, 890936, 952599, 931472, 905462, 490383, 495472, 355445, 471484, 480993, 327725, 331168, 921459,
480247, 489082, 339218, 328949, 489063, 932329, 477281, 339776, 934449, 473203, 478722, 905623, 494218, 486510, 475419, 922605, 343889, 933561, 918148, 947904, 492570, 911461, 495365, 909816, 942753,
321280, 887699, 355985, 934384, 926666, 483465, 495319, 921082, 945737, 479245, 493790, 329810, 929227, 940649, 476122, 901342, 933400, 358240, 329299, 346489, 922030, 481612, 489503, 904771, 480580,
490342, 478051, 479371, 477695, 474898, 473131, 919650, 481036, 497309, 944415, 487435, 905702, 478823, 919016, 488679, 495362, 495977, 338653, 496250, 491970, 329616, 890667, 489756, 486333, 359112,
489516, 915223, 950552, 929072, 922854, 491439, 496641, 488268, 917668, 927247, 332324, 497253, 480507, 946346, 923356, 471456, 484824, 481220, 941396, 918493, 471329, 933633, 471134, 472512, 926563,
476602, 470088, 339044, 490505, 470281, 313994, 479490, 923384, 481690, 904230, 913356, 476019, 914534, 481208, 939472, 486152, 316423, 928221, 484862, 488220, 924595, 355139, 483522, 495609, 491067,
492200, 942357, 912055, 481544, 489336, 938540, 925928, 327678, 940791, 938222, 495417, 918550, 900246, 888917, 486867, 472107, 345632, 951334, 472337, 472300, 938591, 471177, 336289, 949259, 495246,
889026, 913525, 478716, 902880, 938234, 490923, 935043, 939856, 359026, 487999, 474143, 479404, 470321, 938724, 492851, 482180, 485749, 477507, 899731, 480313, 337391, 936006, 470333, 341612, 493009,
478626, 484301, 485327, 479944, 323672, 473640, 496085, 322483, 348708, 477590, 490412, 951353, 351718, 488133, 932873, 944364, 902517, 940830, 487908, 892013, 491070, 478409, 927517, 934717, 934367,
337911, 894667, 472186, 489449, 920564, 943600, 951254, 922438, 480484, 943398, 938052, 476250, 943721, 492079, 471924, 476182, 485911, 483235, 890926, 495568, 337930, 940608, 494831, 934677, 470079,
495709, 484900, 483473, 916649, 888247, 337332, 488472, 497246, 484491, 479852, 481911, 916552, 486196, 494183, 492885, 923597, 937916, 945343, 481343, 931769, 478723, 940935, 495621, 316317, 951535,
342773, 493557, 359290, 944597, 476510, 911973, 472797, 353127, 939860, 476954, 920584, 937723, 931226, 930379, 488810, 929612, 888192, 936829, 478299, 950583, 943629, 919446, 481592, 905146, 481863,
491251, 353720, 487982, 482665, 475616, 936713, 488055, 930639, 945608, 494201, 477318, 315054, 948730, 495797, 951277, 330245, 929169, 941840, 482420, 328475, 472338, 901222, 495764, 496814, 479621,
921700, 938662, 912012, 943904, 491639, 481300, 323263, 932530, 933335, 497317, 928006, 496886, 909166, 334934, 492998, 946627, 339915, 487418, 932055, 492054, 945805, 485965, 949044, 474562, 916495,
944141, 951098, 893654, 473703, 950248, 328137, 313572, 484026
